Target: Shisal2b
Organism: Rattus norvegicus (translated from human by orthology)
Evidence: text mining, prediction, high-throughput screens or automatic expansion of pathway diagrams; not curated as such by hand
Identifier: D4AB47

Text-mined or predicted regulation:
Transcription factors without a cited paper, each regulates transcription of Shisal2b: A6IHU9 [PAZAR, DoRothEA confidence D]